Pathway: Lysine degradation - Lodderomyces elongisporus
KEGG pathway lel00310
Organism: Lodderomyces elongisporus (Eukaryotes > Fungi > Ascomycetes > Pichiomycetes)
Genes are placed on KEGG's reference pathway by orthology. The organism may not use every step.
Class: Metabolism > Amino acid metabolism

Reactions:
  5-Oxopentanoate <=> Glutarate. 5-Oxopentanoate + NAD+ + H2O <=> Glutarate + NADH + H+ (R02401, EC 1.2.1.20). Catalysed by succinate-semialdehyde dehydrogenase / glutarate-semialdehyde dehydrogenase: PVL30_001558, UGA2 (PVL30_003480).
  Acetoacetyl-CoA => Acetyl-CoA. 2 Acetyl-CoA <=> CoA + Acetoacetyl-CoA (R00238, EC 2.3.1.9). Catalysed by acetyl-CoA C-acetyltransferase: ERG10 (PVL30_001005).
  [Dihydrolipoyllysine-residue succinyltransferase] S-glutaryldihydrolipoyllysine => Glutaryl-CoA. Glutaryl-CoA + Enzyme N6-(dihydrolipoyl)lysine <=> CoA + [Dihydrolipoyllysine-residue succinyltransferase] S-glutaryldihydrolipoyllysine (R02571, EC 2.3.1.61). Catalysed by 2-oxoglutarate dehydrogenase E2 component (dihydrolipoamide succinyltransferase): KGD2 (PVL30_002794).
  Enzyme N6-(dihydrolipoyl)lysine => Enzyme N6-(lipoyl)lysine. Enzyme N6-(dihydrolipoyl)lysine + NAD+ <=> Enzyme N6-(lipoyl)lysine + NADH + H+ (R07618, EC 1.8.1.4). Catalysed by dihydrolipoyl dehydrogenase: LPD1 (PVL30_002650).
  L-Lysine => N6-(L-1,3-Dicarboxypropyl)-L-lysine. N6-(L-1,3-Dicarboxypropyl)-L-lysine + NAD+ + H2O <=> L-Lysine + 2-Oxoglutarate + NADH + H+ (R00715, EC 1.5.1.7). Catalysed by saccharopine dehydrogenase (NAD+, L-lysine forming): LYS1_2 (PVL30_004380).
  N6-(L-1,3-Dicarboxypropyl)-L-lysine <=> L-2-Aminoadipate 6-semialdehyde. N6-(L-1,3-Dicarboxypropyl)-L-lysine + NADP+ + H2O <=> L-Glutamate + L-2-Aminoadipate 6-semialdehyde + NADPH + H+ (R02315, EC 1.5.1.10). Catalysed by saccharopine dehydrogenase (NADP+, L-glutamate forming): LYS9 (PVL30_003814).
  Protein lysine => Protein N6-methyl-L-lysine. Protein lysine + S-Adenosyl-L-methionine <=> Protein N6-methyl-L-lysine + S-Adenosyl-L-homocysteine (R03875, EC 2.1.1.354, 2.1.1.359, 2.1.1.360, 2.1.1.59). Catalysed by [histone H3]-lysine4 N-trimethyltransferase SETD1: SET1 (PVL30_001340); [histone H3]-lysine79 N-trimethyltransferase: DOT1 (PVL30_003554); [cytochrome c]-lysine N-methyltransferase: CTM1 (PVL30_002341); [histone H3]-lysine36 N-trimethyltransferase: SET2 (PVL30_003232).
  Protein N6-methyl-L-lysine => Protein N6,N6-dimethyl-L-lysine. S-Adenosyl-L-methionine + Protein N6-methyl-L-lysine <=> S-Adenosyl-L-homocysteine + Protein N6,N6-dimethyl-L-lysine (R04866, EC 2.1.1.354, 2.1.1.359, 2.1.1.360, 2.1.1.59). Catalysed by [histone H3]-lysine4 N-trimethyltransferase SETD1: SET1; [histone H3]-lysine79 N-trimethyltransferase: DOT1; [cytochrome c]-lysine N-methyltransferase: CTM1; [histone H3]-lysine36 N-trimethyltransferase: SET2.
  Protein N6,N6-dimethyl-L-lysine => Protein N6,N6,N6-trimethyl-L-lysine. S-Adenosyl-L-methionine + Protein N6,N6-dimethyl-L-lysine <=> S-Adenosyl-L-homocysteine + Protein N6,N6,N6-trimethyl-L-lysine (R04867, EC 2.1.1.354, 2.1.1.359, 2.1.1.360, 2.1.1.59). Catalysed by [histone H3]-lysine4 N-trimethyltransferase SETD1: SET1; [histone H3]-lysine79 N-trimethyltransferase: DOT1; [cytochrome c]-lysine N-methyltransferase: CTM1; [histone H3]-lysine36 N-trimethyltransferase: SET2.
  N6,N6,N6-Trimethyl-L-lysine => (3S)-3-Hydroxy-N6,N6,N6-trimethyl-L-lysine. N6,N6,N6-Trimethyl-L-lysine + 2-Oxoglutarate + Oxygen <=> (3S)-3-Hydroxy-N6,N6,N6-trimethyl-L-lysine + Succinate + CO2 (R03451, EC 1.14.11.8). Catalysed by trimethyllysine dioxygenase: PVL30_004948.
  4-Trimethylammoniobutanal => 4-Trimethylammoniobutanoate. 4-Trimethylammoniobutanal + NAD+ + H2O <=> 4-Trimethylammoniobutanoate + NADH + H+ (R03283, EC 1.2.1.3). Catalysed by aldehyde dehydrogenase (NAD+): ALD5_1 (PVL30_001057), ALD5_2 (PVL30_001058), HFD1_1 (PVL30_001411), ALD2 (PVL30_002745), HFD1_2 (PVL30_005183).
